A KEGG organism pathway
Organism: Rhodoferax saidenbachensis (Prokaryotes > Bacteria > Betaproteobacteria > Rhodoferax)
The steps and any description are KEGG's general ones. This genome's genes are matched to them by orthology.
Only part of this genome's gene assignments is listed here.

[Reaction sequence 1 (genes listed for only part of it)]
1) L-Glutamate => 4-Aminobutanoate. Reaction R00261.
2) 4-Aminobutanoate <=> Succinate semialdehyde. 4-Aminobutanoate + 2-Oxoglutarate <=> Succinate semialdehyde + L-Glutamate (R01648, EC 2.6.1.19). Catalysed by 4-aminobutyrate aminotransferase: RS694_08975.
3) Succinate semialdehyde => Succinate. Succinate semialdehyde + NAD+ + H2O <=> Succinate + NADH + H+ (R00713, EC 1.2.1.16). Catalysed by succinate-semialdehyde dehydrogenase / glutarate-semialdehyde dehydrogenase: gabD (RS694_12610). Alternatively: Succinate semialdehyde + NADP+ + H2O <=> Succinate + NADPH + H+ (R00714, EC 1.2.1.16, 1.2.1.79). Catalysed by succinate-semialdehyde dehydrogenase / glutarate-semialdehyde dehydrogenase: gabD.

[Further reactions]
- L-Glutamate <=> Ammonia + 2-Oxoglutarate. L-Glutamate + NADP+ + H2O <=> 2-Oxoglutarate + Ammonia + NADPH + H+ (R00248, EC 1.4.1.13). Catalysed by glutamate synthase (NADPH) large chain: RS694_16295; glutamate synthase (NADPH) small chain: gltD (RS694_16290).
- L-Glutamine + 2-Oxoglutarate => L-Glutamate. 2 L-Glutamate + NADP+ <=> L-Glutamine + 2-Oxoglutarate + NADPH + H+ (R00114, EC 1.4.1.13). Catalysed by glutamate synthase (NADPH) large chain: RS694_16295; glutamate synthase (NADPH) small chain: gltD.
- L-Glutamate => L-Glutamine. ATP + L-Glutamate + Ammonia <=> ADP + Orthophosphate + L-Glutamine (R00253, EC 6.3.1.2). Catalysed by glutamine synthetase: RS694_06770, RS694_08980.
- L-Glutamine => Ammonia + L-Glutamate. L-Glutamine + H2O <=> L-Glutamate + Ammonia (R00256, EC 6.3.5.5). Catalysed by carbamoyl-phosphate synthase large subunit: carB (RS694_07215).
- L-Glutamine => Carbamoyl phosphate. 2 ATP + L-Glutamine + HCO3- + H2O <=> 2 ADP + Orthophosphate + L-Glutamate + Carbamoyl phosphate (R00575, EC 6.3.5.5). Catalysed by carbamoyl-phosphate synthase large subunit: carB.
- L-Glutamine => 5-Phosphoribosylamine. 5-Phosphoribosylamine + Diphosphate + L-Glutamate <=> L-Glutamine + 5-Phospho-alpha-D-ribose 1-diphosphate + H2O (R01072, EC 2.4.2.14). Catalysed by amidophosphoribosyltransferase: RS694_05260.
- (S)-1-Pyrroline-5-carboxylate <=> L-Glutamate. (S)-1-Pyrroline-5-carboxylate + NAD+ + 2 H2O <=> L-Glutamate + NADH + H+ (R00707, EC 1.2.1.88). Catalysed by RHH-type transcriptional regulator, proline utilization regulon repressor / proline dehydrogenase / delta 1-pyrroline-5-carboxylate dehydrogenase: RS694_01930.
- (S)-1-Pyrroline-5-carboxylate <=> L-Glutamate. (S)-1-Pyrroline-5-carboxylate + NADP+ + 2 H2O <=> L-Glutamate + NADPH + H+ (R00708, EC 1.2.1.88). Catalysed by RHH-type transcriptional regulator, proline utilization regulon repressor / proline dehydrogenase / delta 1-pyrroline-5-carboxylate dehydrogenase: RS694_01930.
- L-Aspartate => Oxaloacetate. L-Aspartate + H2O + Oxygen <=> Oxaloacetate + Ammonia + Hydrogen peroxide (R00357, EC 1.4.3.16). Catalysed by L-aspartate oxidase: RS694_15675.
- L-Aspartate => N6-(1,2-Dicarboxyethyl)-AMP. GTP + IMP + L-Aspartate <=> GDP + Orthophosphate + N6-(1,2-Dicarboxyethyl)-AMP (R01135, EC 6.3.4.4). Catalysed by adenylosuccinate synthase: RS694_11295.
- N6-(1,2-Dicarboxyethyl)-AMP => Fumarate. N6-(1,2-Dicarboxyethyl)-AMP <=> Fumarate + AMP (R01083, EC 4.3.2.2). Catalysed by adenylosuccinate lyase: RS694_19395.

Name of this pathway: Alanine, aspartate and glutamate metabolism - Rhodoferax saidenbachensis
KEGG pathway rsb00250
Class: Metabolism > Amino acid metabolism
